A KEGG organism pathway
Organism: Candidatus Chazhemtobacterium aquaticus (Prokaryotes > Bacteria > Bacteria incertae sedis > Chazhemtobacterium)
Genes are placed on KEGG's reference pathway by orthology. The organism may not use every step.
Only part of this genome's gene assignments is listed here.

Reactions
- Pyruvate => Acetyl-CoA. 2 Reduced ferredoxin + Acetyl-CoA + CO2 + 2 H+ <=> 2 Oxidized ferredoxin + Pyruvate + CoA (R01196, EC 1.2.7.11). Catalysed by 2-oxoglutarate/2-oxoacid ferredoxin oxidoreductase subunit alpha: MICH65_0620; 2-oxoglutarate/2-oxoacid ferredoxin oxidoreductase subunit beta: MICH65_0619.

The pathway described above: Butanoate metabolism - Candidatus Chazhemtobacterium aquaticus
KEGG pathway caqa00650
Class: Metabolism > Carbohydrate metabolism
